Lipoprotein biosynthesis (signal peptide cleavage) in Streptomyces dioscori

Class: Protein modification. Proteins placed by automatic annotation (unreviewed entries).

Other members. Genes: lspA (C6Y14_16720, A0A2P8Q745)
